L-homocysteine biosynthesis in Hyphomicrobium nitrativorans NL23

Class: Amino-acid biosynthesis. Proteins placed by automatic annotation (unreviewed entries).

Sub-pathway: L-homocysteine from S-adenosyl-L-homocysteine
Step 1 of 1: adenosylhomocysteinase (EC 3.13.2.1). Genes: ahcY (W911_00035, V5S8R2)
  S-adenosyl-L-homocysteine + H2O = L-homocysteine + adenosine [RHEA:21708]
